LPS O-antigen biosynthesis in Billgrantia pellis

Class: Bacterial outer membrane biogenesis. Proteins placed by automatic annotation (unreviewed entries).

Member: dTDP-4-dehydrorhamnose reductase (EC 1.1.1.133). Genes: F0A17_08235 (A0A7V7G1X9)
  dTDP-beta-L-rhamnose + NADP(+) = dTDP-4-dehydro-beta-L-rhamnose + NADPH + H(+) [RHEA:21796]
